L-arginine biosynthesis in Micromonospora cremea

Class: Amino-acid biosynthesis. Proteins placed by automatic annotation (unreviewed entries).

Sub-pathway: N(2)-acetyl-L-ornithine from L-glutamate
Step 1 of 4: amino-acid N-acetyltransferase (EC 2.3.1.1); glutamate N-acetyltransferase (EC 2.3.1.35). Genes: argJ (SAMN04489832_7117, A0A1N6BC19)
  L-glutamate + acetyl-CoA = N-acetyl-L-glutamate + CoA + H(+) [RHEA:24292]
  N(2)-acetyl-L-ornithine + L-glutamate = N-acetyl-L-glutamate + L-ornithine [RHEA:15349]
Step 2 of 4: acetylglutamate kinase (EC 2.7.2.8). Genes: argB (SAMN04489832_7118, A0A1N6BBY6)
  N-acetyl-L-glutamate + ATP = N-acetyl-L-glutamyl 5-phosphate + ADP [RHEA:14629]
Step 3 of 4: N-acetyl-gamma-glutamyl-phosphate reductase (EC 1.2.1.38). Genes: argC (SAMN04489832_7116, A0A1N6BBL9)
  N-acetyl-L-glutamate 5-semialdehyde + phosphate + NADP(+) = N-acetyl-L-glutamyl 5-phosphate + NADPH + H(+) [RHEA:21588]
Step 4 of 4: acetylornithine transaminase (EC 2.6.1.11). Genes: argD (SAMN04489832_7119, A0A1N6BBU7)
  N(2)-acetyl-L-ornithine + 2-oxoglutarate = N-acetyl-L-glutamate 5-semialdehyde + L-glutamate [RHEA:18049]

Sub-pathway: carbamoyl phosphate from bicarbonate
Step 1 of 1: carbamoyl-phosphate synthase (glutamine-hydrolyzing) (EC 6.3.5.5). Genes: carA (SAMN04489832_7082, A0A1N6BBI4)
  hydrogencarbonate + L-glutamine + 2 ATP + H2O = carbamoyl phosphate + L-glutamate + 2 ADP + phosphate + 2 H(+) [RHEA:18633]
  L-glutamine + H2O = L-glutamate + NH4(+) [RHEA:15889]
Step 1 of 1: carbamoyl-phosphate synthase (glutamine-hydrolyzing) (EC 6.3.5.5); carbamoyl-phosphate synthase (ammonia) (EC 6.3.4.16). Genes: carB (SAMN04489832_7083, A0A1N6BBH0)
  hydrogencarbonate + L-glutamine + 2 ATP + H2O = carbamoyl phosphate + L-glutamate + 2 ADP + phosphate + 2 H(+) [RHEA:18633]
  hydrogencarbonate + NH4(+) + 2 ATP = carbamoyl phosphate + 2 ADP + phosphate + 2 H(+) [RHEA:18029]

Sub-pathway: L-arginine from L-ornithine and carbamoyl phosphate
Step 2 of 3: argininosuccinate synthase (EC 6.3.4.5). Genes: argG (SAMN04489832_7122, A0A1N6BC59)
  L-citrulline + L-aspartate + ATP = 2-(N(omega)-L-arginino)succinate + AMP + diphosphate + H(+) [RHEA:10932]
Step 3 of 3: argininosuccinate lyase (EC 4.3.2.1). Genes: argH (SAMN04489832_7123, A0A1N6BCC4)
  2-(N(omega)-L-arginino)succinate = fumarate + L-arginine [RHEA:24020]

Not placed at a step:
Other members. Genes: argR (SAMN04489832_7121, A0A1N6BCP9)
